Organism: Dioscorea dumetorum
Source: MapMan bin assignment (PLAZA 5.0)

Genes assigned to this bin (2):
- DDU049G0386
- DDU051G0001

MapMan bin: Photosynthesis > photophosphorylation > chlororespiration > NADH dehydrogenase-like (NDH) complex > subcomplex B > component PnsB4/NDF6
Identifier: 1.1.8.1.3.4
Parent bin: Photosynthesis > photophosphorylation > chlororespiration > NADH dehydrogenase-like (NDH) complex > subcomplex B
